Organism: Neokomagataea tanensis AH13 NBRC 106556, genome GCF_006542335.1 (Alphaproteobacteria); 33 of 33 orthologous groups of one pathway present.

- RplA, Ribosomal protein L1 (COG0081): D5366_RS01820 (WP_141492046.1, 230 aa)
- RplB, Ribosomal protein L2 (COG0090): D5366_RS01760 (WP_141492037.1, 276 aa)
- RplC, Ribosomal protein L3 (COG0087): D5366_RS01775 (WP_068169728.1, 227 aa)
- RplD, Ribosomal protein L4 (COG0088): D5366_RS01770 (WP_141492039.1, 204 aa)
- RplE, Ribosomal protein L5 (COG0094): D5366_RS01715 (WP_141492032.1, 187 aa)
- RplF, Ribosomal protein L6P/L9E (COG0097): D5366_RS01700 (WP_141492030.1, 178 aa)
- RplI, Ribosomal protein L9 (COG0359): D5366_RS01150 (WP_141491938.1, 196 aa)
- RplJ, Ribosomal protein L10 (COG0244): D5366_RS01815 (WP_141492045.1, 174 aa)
- RplK, Ribosomal protein L11 (COG0080): D5366_RS01825 (WP_141492047.1, 144 aa)
- RplL, Ribosomal protein L7/L12 (COG0222): D5366_RS01810 (WP_141492044.1, 123 aa)
- RplM, Ribosomal protein L13 (COG0102): D5366_RS08735 (WP_141493143.1, 157 aa)
- RplN, Ribosomal protein L14 (COG0093): D5366_RS01725 (WP_007282731.1, 122 aa)
- RplO, Ribosomal protein L15 (COG0200): D5366_RS01680 (WP_141492026.1, 161 aa)
- RplP, Ribosomal protein L16/L10AE (COG0197): D5366_RS01740 (WP_068169748.1, 138 aa)
- RplQ, Ribosomal protein L17 (COG0203): D5366_RS01650 (WP_141492022.1, 139 aa)
- RplR, Ribosomal protein L18 (COG0256): D5366_RS01695 (WP_141492029.1, 120 aa)
- RplS, Ribosomal protein L19 (COG0335): D5366_RS01475 (WP_141491993.1, 126 aa)
- RplT, Ribosomal protein L20 (COG0292): D5366_RS00930 (WP_141491901.1, 119 aa)
- RplU, Ribosomal protein L21 (COG0261): D5366_RS08580 (WP_141493119.1, 104 aa)
- RplV, Ribosomal protein L22 (COG0091): D5366_RS01750 (WP_141492036.1, 135 aa)
- RplW, Ribosomal protein L23 (COG0089): D5366_RS01765 (WP_141492038.1, 113 aa)
- RplX, Ribosomal protein L24 (COG0198): D5366_RS01720 (WP_141492033.1, 106 aa)
- RplY, Ribosomal protein L25 (general stress protein Ctc) (COG1825): D5366_RS05320 (WP_141493839.1, 200 aa)
- RpmA, Ribosomal protein L27 (COG0211): D5366_RS08575 (WP_141493118.1, 88 aa)
- RpmB, Ribosomal protein L28 (COG0227): D5366_RS00545 (WP_141491841.1, 100 aa)
- RpmC, Ribosomal protein L29 (COG0255): D5366_RS01735 (WP_141492035.1, 77 aa)
- RpmD, Ribosomal protein L30/L7E (COG1841): D5366_RS01685 (WP_141492027.1, 62 aa)
- RpmE, Ribosomal protein L31 (COG0254): D5366_RS11095 (WP_068172002.1, 74 aa)
- RpmF, Ribosomal protein L32 (COG0333): D5366_RS00600 (WP_084367160.1, 67 aa)
- RpmG, Ribosomal protein L33 (COG0267): D5366_RS10595 (WP_084366875.1, 55 aa)
- RpmH, Ribosomal protein L34 (COG0230): D5366_RS05895 (WP_141493858.1, 44 aa)
- RpmI, Ribosomal protein L35 (COG0291): D5366_RS00935 (WP_141491902.1, 67 aa)
- RpmJ, Ribosomal protein L36 (COG0257): D5366_RS03855 (WP_003625637.1, 41 aa)

Pathway or system: Ribosome 50S subunit.
